MRPS21: predicted functional interactions
Reactome functional interaction network. Organism: Homo sapiens.

- MRPS21 has a predicted functional interaction (classifier score) with RPS21 (0.88).